Biotin biosynthesis in Rudaeicoccus suwonensis

Class: Cofactor biosynthesis. Proteins placed by automatic annotation (unreviewed entries).

Sub-pathway: 7,8-diaminononanoate from 8-amino-7-oxononanoate (SAM route)
Step 1 of 1: adenosylmethionine--8-amino-7-oxononanoate transaminase (EC 2.6.1.62). Genes: bioA (BKA23_0944, A0A561E934)
  (8S)-8-amino-7-oxononanoate + S-adenosyl-L-methionine = S-adenosyl-4-methylsulfanyl-2-oxobutanoate + (7R,8S)-7,8-diammoniononanoate [RHEA:16861]

Sub-pathway: biotin from 7,8-diaminononanoate
Step 1 of 2: dethiobiotin synthase (EC 6.3.3.3). Genes: bioD (BKA23_0942, A0A561E964)
  (7R,8S)-7,8-diammoniononanoate + CO2 + ATP = (4R,5S)-dethiobiotin + ADP + phosphate + 3 H(+) [RHEA:15805]
Step 2 of 2: biotin synthase (EC 2.8.1.6). Genes: bioB (BKA23_0945, A0A561E959)
  (4R,5S)-dethiobiotin + (sulfur carrier)-SH + 2 reduced [2Fe-2S]-[ferredoxin] + 2 S-adenosyl-L-methionine = (sulfur carrier)-H + biotin + 2 5'-deoxyadenosine + 2 L-methionine + 2 oxidized [2Fe-2S]-[ferredoxin] [RHEA:22060]
